Phospholipid metabolism in Thiomicrorhabdus xiamenensis

Class: Lipid metabolism. Proteins placed by automatic annotation (unreviewed entries).

Member: acyl phosphate:glycerol-3-phosphate acyltransferase (EC 2.3.1.275). Genes: plsY (HQN79_02530, A0A7D4TF39)
  an acyl phosphate + sn-glycerol 3-phosphate = a 1-acyl-sn-glycero-3-phosphate + phosphate [RHEA:34075]
Member: phosphate acyltransferase (EC 2.3.1.274). Genes: plsX (HQN79_04725, A0A7D4SMT3)
  a fatty acyl-[ACP] + phosphate = an acyl phosphate + holo-[ACP] [RHEA:42292]
